Organism: Oryza sativa Kitaake
Source: MapMan bin assignment (PLAZA 5.0)

Genes assigned to this bin (4):
OsKitaake02g121500, OsKitaake05g042100, OsKitaake05g133000, OsKitaake01g162100

MapMan bin: Lipid metabolism > lipid degradation > fatty acid degradation > core beta-oxidation > multifunctional enzyme (MFP)
Identifier: 5.7.3.2.2
Parent bin: Lipid metabolism > lipid degradation > fatty acid degradation > core beta-oxidation
